Pathway: Cyanoamino acid metabolism - Staphylococcus hyicus
KEGG pathway shu00460
Organism: Staphylococcus hyicus (Prokaryotes > Bacteria > Bacilli > Staphylococcus)
The steps and any description are KEGG's general ones. This genome's genes are matched to them by orthology.
Only part of this genome's gene assignments is listed here.
Class: Metabolism > Metabolism of other amino acids

Reactions:
* L-Asparagine => L-Aspartate. L-Asparagine + H2O <=> L-Aspartate + Ammonia (R00485, EC 3.5.1.1). Catalysed by L-asparaginase: ansB (SHYC_07150).
* 3-Cyano-L-alanine => gamma-Glutamyl-beta-cyanoalanine. 3-Cyano-L-alanine + L-Glutamate <=> gamma-Glutamyl-beta-cyanoalanine + H2O (R03970, EC 2.3.2.2). Catalysed by gamma-glutamyltranspeptidase / glutathione hydrolase: SHYC_01535.
* 3-Aminopropiononitrile => gamma-Glutamyl-beta-aminopropiononitrile. 3-Aminopropiononitrile + L-Glutamate <=> gamma-Glutamyl-beta-aminopropiononitrile + H2O (R03971, EC 2.3.2.2). Catalysed by gamma-glutamyltranspeptidase / glutathione hydrolase: SHYC_01535.
* Glycine <=> L-Serine. 5,10-Methylenetetrahydrofolate + Glycine + H2O <=> Tetrahydrofolate + L-Serine (R00945, EC 2.1.2.1). Catalysed by glycine hydroxymethyltransferase: glyA (SHYC_03715).
